Cysteine biosynthesis in Candidatus Desulforudis audaxviator MP104C

Genome GCF_000018425.1 (Clostridia); 4 of 8 orthologous groups present.

- MET3, Sulfate adenylyltransferase small subunit (COG2046; EC 2.7.7.4): DAUD_RS05420 (WP_012302174.1, 420 aa), DAUD_RS05435 (WP_012302176.1, 420 aa)
  sulfate + ATP + H(+) = adenosine 5'-phosphosulfate + diphosphate
- CysH, Phosphoadenylyl sulfate (PAPS) reductase (COG0175; EC 1.8.4.8): DAUD_RS04025 (WP_012301903.1, 755 aa), DAUD_RS08615 (WP_012302782.1, 228 aa)
  [thioredoxin]-disulfide + sulfite + adenosine 3',5'-bisphosphate + 2 H(+) = [thioredoxin]-dithiol + 3'-phosphoadenylyl sulfate
- CysE, Serine acetyltransferase (COG1045; EC 2.3.1.30): DAUD_RS01005 (WP_012301344.1, 238 aa)
  L-serine + acetyl-CoA = O-acetyl-L-serine + CoA
- CysK, Cysteine synthase (COG0031; EC 2.5.1.47): DAUD_RS06625 (WP_012302407.1, 302 aa)
  O-acetyl-L-serine + hydrogen sulfide = L-cysteine + acetate
Not found in this genome: CysN (COG2895), CysC (COG0529), CysJ (COG0369), CysI (COG0155)
